Isopentenyl diphosphate biosynthesis via DXP pathway in Pseudomonas laurentiana

Class: Isoprenoid biosynthesis. Proteins placed by automatic annotation (unreviewed entries).

Sub-pathway: isopentenyl diphosphate from 1-deoxy-D-xylulose 5-phosphate
Step 1 of 6: 1-deoxy-D-xylulose-5-phosphate reductoisomerase (EC 1.1.1.267). Genes: dxr (G3O07_07265, A0A6I5RN73)
  2-C-methyl-D-erythritol 4-phosphate + NADP(+) = 1-deoxy-D-xylulose 5-phosphate + NADPH + H(+) [RHEA:13717]
Step 3 of 6: 4-(cytidine 5'-diphospho)-2-C-methyl-D-erythritol kinase (EC 2.7.1.148). Genes: ispE (G3O07_10235, A0A6I5RQN1)
  4-CDP-2-C-methyl-D-erythritol + ATP = 4-CDP-2-C-methyl-D-erythritol 2-phosphate + ADP + H(+) [RHEA:18437]
Step 4 of 6: 2-C-methyl-D-erythritol 2,4-cyclodiphosphate synthase (EC 4.6.1.12). Genes: ispF (G3O07_16635, A0A6I5RS85)
  4-CDP-2-C-methyl-D-erythritol 2-phosphate = 2-C-methyl-D-erythritol 2,4-cyclic diphosphate + CMP [RHEA:23864]
Step 6 of 6: 4-hydroxy-3-methylbut-2-enyl diphosphate reductase (EC 1.17.7.4). Genes: ispH (G3O07_04940, A0A6I5RN65)
  dimethylallyl diphosphate + 2 oxidized [2Fe-2S]-[ferredoxin] + H2O = (2E)-4-hydroxy-3-methylbut-2-enyl diphosphate + 2 reduced [2Fe-2S]-[ferredoxin] + 2 H(+) [RHEA:24825]
  isopentenyl diphosphate + 2 oxidized [2Fe-2S]-[ferredoxin] + H2O = (2E)-4-hydroxy-3-methylbut-2-enyl diphosphate + 2 reduced [2Fe-2S]-[ferredoxin] + 2 H(+) [RHEA:24488]
